IMP biosynthesis via de novo pathway in Aphis glycines

Class: Purine metabolism. Proteins placed by automatic annotation (unreviewed entries).

Sub-pathway: 5-amino-1-(5-phospho-D-ribosyl)imidazole from N(2)-formyl-N(1)-(5-phospho-D-ribosyl)glycinamide
Step 2 of 2: phosphoribosylformylglycinamidine cyclo-ligase (EC 6.3.3.1); phosphoribosylamine--glycine ligase (EC 6.3.4.13); phosphoribosylglycinamide formyltransferase 1 (EC 2.1.2.2). Genes: AGLY_016285 (A0A6G0T0A7)
  2-formamido-N(1)-(5-O-phospho-beta-D-ribosyl)acetamidine + ATP = 5-amino-1-(5-phospho-beta-D-ribosyl)imidazole + ADP + phosphate + H(+) [RHEA:23032]
  5-phospho-beta-D-ribosylamine + glycine + ATP = N(1)-(5-phospho-beta-D-ribosyl)glycinamide + ADP + phosphate + H(+) [RHEA:17453]
  N(1)-(5-phospho-beta-D-ribosyl)glycinamide + (6R)-10-formyltetrahydrofolate = N(2)-formyl-N(1)-(5-phospho-beta-D-ribosyl)glycinamide + (6S)-5,6,7,8-tetrahydrofolate + H(+) [RHEA:15053]

Sub-pathway: IMP from 5-formamido-1-(5-phospho-D-ribosyl)imidazole-4-carboxamide
Step 1 of 1: IMP cyclohydrolase (EC 3.5.4.10); phosphoribosylaminoimidazolecarboxamide formyltransferase (EC 2.1.2.3). Genes: AGLY_006563 (A0A6G0TRD9)
  IMP + H2O = 5-formamido-1-(5-phospho-D-ribosyl)imidazole-4-carboxamide [RHEA:18445]
  (6R)-10-formyltetrahydrofolate + 5-amino-1-(5-phospho-beta-D-ribosyl)imidazole-4-carboxamide = 5-formamido-1-(5-phospho-D-ribosyl)imidazole-4-carboxamide + (6S)-5,6,7,8-tetrahydrofolate [RHEA:22192]
  10-formyldihydrofolate + 5-amino-1-(5-phospho-beta-D-ribosyl)imidazole-4-carboxamide = 5-formamido-1-(5-phospho-D-ribosyl)imidazole-4-carboxamide + 7,8-dihydrofolate [RHEA:59144]

Sub-pathway: N(1)-(5-phospho-D-ribosyl)glycinamide from 5-phospho-alpha-D-ribose 1-diphosphate
Step 1 of 2: amidophosphoribosyltransferase (EC 2.4.2.14). Genes: AGLY_006930 (A0A6G0TQ14)
  5-phospho-beta-D-ribosylamine + L-glutamate + diphosphate = 5-phospho-alpha-D-ribose 1-diphosphate + L-glutamine + H2O [RHEA:14905]

Not placed at a step:
Other members. Genes: AGLY_006925 (A0A6G0TSC1), AGLY_001121 (A0A6G0U8X7)
